Organism: Debaryomyces fabryi. Proteins placed by automatic annotation (unreviewed entries).

Sub-pathway: AMP from IMP
Step 1 of 2: adenylosuccinate synthase (EC 6.3.4.4). Genes: AC631_02839 (A0A0V1PYZ4)
  IMP + L-aspartate + GTP = N(6)-(1,2-dicarboxyethyl)-AMP + GDP + phosphate + 2 H(+) [RHEA:15753]
Step 2 of 2: adenylosuccinate lyase (EC 4.3.2.2). Genes: AC631_05152 (A0A0V1PSE0)
  N(6)-(1,2-dicarboxyethyl)-AMP = fumarate + AMP [RHEA:16853]
  (2S)-2-[5-amino-1-(5-phospho-beta-D-ribosyl)imidazole-4-carboxamido]succinate = 5-amino-1-(5-phospho-beta-D-ribosyl)imidazole-4-carboxamide + fumarate [RHEA:23920]

Pathway: AMP biosynthesis via de novo pathway (purine metabolism) in Debaryomyces fabryi.
